Organism: Arthrobacter psychrochitiniphilus. Proteins placed by automatic annotation (unreviewed entries).

Sub-pathway: N-formimidoyl-L-glutamate from L-histidine
Step 1 of 3: histidine ammonia-lyase (EC 4.3.1.3). Genes: hutH (CVS29_08295, A0A2V3DU75)
  L-histidine = trans-urocanate + NH4(+) [RHEA:21232]
Step 2 of 3: urocanate hydratase (EC 4.2.1.49). Genes: hutU (CVS29_16275, A0A2V3DMK0)
  4-imidazolone-5-propanoate = trans-urocanate + H2O [RHEA:13101]
Step 3 of 3: imidazolonepropionase (EC 3.5.2.7). Genes: CVS29_00985 (A0A2V3DVW1)
  4-imidazolone-5-propanoate + H2O = N-formimidoyl-L-glutamate [RHEA:23660]

Sub-pathway: L-glutamate from N-formimidoyl-L-glutamate (hydrolase route)
Step 1 of 1: formimidoylglutamase (EC 3.5.3.8). Genes: hutG (CVS29_08300, A0A2V3DUT4)
  N-formimidoyl-L-glutamate + H2O = formamide + L-glutamate [RHEA:22492]

Pathway: L-histidine degradation into L-glutamate (amino-acid degradation) in Arthrobacter psychrochitiniphilus.
